# Valine, leucine and isoleucine biosynthesis - Arthrobacter polaris
KEGG pathway apoa00290
Organism: Arthrobacter polaris (Prokaryotes > Bacteria > Actinomycetota > Arthrobacter)
Genes are placed on KEGG's reference pathway by orthology. The organism may not use every step.
Only part of this genome's gene assignments is listed here.
Class: Metabolism > Amino acid metabolism

Valine/isoleucine biosynthesis, pyruvate => valine / 2-oxobutanoate => isoleucine (module M00019, complete in this genome)
1. Pyruvate => (S)-2-Acetolactate. (S)-2-Acetolactate + CO2 <=> 2 Pyruvate (R00226, EC 2.2.1.6). Catalysed by acetolactate synthase I/II/III large subunit: J0916_01550, J0916_02865, J0916_09260; acetolactate synthase I/III small subunit: ilvN (J0916_09255).
2. (S)-2-Acetolactate <=> 3-Hydroxy-3-methyl-2-oxobutanoic acid (R05071, EC 1.1.1.86). Catalysed by ketol-acid reductoisomerase: ilvC (J0916_09250).
3. 3-Hydroxy-3-methyl-2-oxobutanoic acid <=> (R)-2,3-Dihydroxy-3-methylbutanoate. (R)-2,3-Dihydroxy-3-methylbutanoate + NADP+ <=> 3-Hydroxy-3-methyl-2-oxobutanoic acid + NADPH + H+ (R04440, EC 1.1.1.86). Catalysed by ketol-acid reductoisomerase: ilvC.
  Alternative to steps 2-3: (S)-2-Acetolactate => (R)-2,3-Dihydroxy-3-methylbutanoate. (R)-2,3-Dihydroxy-3-methylbutanoate + NADP+ <=> (S)-2-Acetolactate + NADPH + H+ (R04439, EC 1.1.1.86). Catalysed by ketol-acid reductoisomerase: ilvC.
4. (R)-2,3-Dihydroxy-3-methylbutanoate => 3-Methyl-2-oxobutanoic acid. (R)-2,3-Dihydroxy-3-methylbutanoate <=> 3-Methyl-2-oxobutanoic acid + H2O (R04441, EC 4.2.1.9). Catalysed by dihydroxy-acid dehydratase: ilvD (J0916_09265), ilvD (J0916_13595).
5. 3-Methyl-2-oxobutanoic acid => L-Valine. L-Valine + 2-Oxoglutarate <=> 3-Methyl-2-oxobutanoic acid + L-Glutamate (R01214, EC 2.6.1.42). Catalysed by branched-chain amino acid aminotransferase: J0916_09150.
6. New starting compound: 2-Oxobutanoate => (S)-2-Aceto-2-hydroxybutanoate. Pyruvate + 2-Oxobutanoate <=> (S)-2-Aceto-2-hydroxybutanoate + CO2 (R08648, EC 2.2.1.6). Catalysed by acetolactate synthase I/II/III large subunit: J0916_01550, J0916_02865, J0916_09260; acetolactate synthase I/III small subunit: ilvN.
7. (S)-2-Aceto-2-hydroxybutanoate <=> (R)-3-Hydroxy-3-methyl-2-oxopentanoate (R05069, EC 1.1.1.86). Catalysed by ketol-acid reductoisomerase: ilvC.
8. (R)-3-Hydroxy-3-methyl-2-oxopentanoate <=> (R)-2,3-Dihydroxy-3-methylpentanoate. (R)-2,3-Dihydroxy-3-methylpentanoate + NADP+ <=> (R)-3-Hydroxy-3-methyl-2-oxopentanoate + NADPH + H+ (R05068, EC 1.1.1.86). Catalysed by ketol-acid reductoisomerase: ilvC.
9. (R)-2,3-Dihydroxy-3-methylpentanoate => (S)-3-Methyl-2-oxopentanoic acid. (R)-2,3-Dihydroxy-3-methylpentanoate <=> (S)-3-Methyl-2-oxopentanoic acid + H2O (R05070, EC 4.2.1.9). Catalysed by dihydroxy-acid dehydratase: ilvD.
10. (S)-3-Methyl-2-oxopentanoic acid => L-Isoleucine. L-Isoleucine + 2-Oxoglutarate <=> (S)-3-Methyl-2-oxopentanoic acid + L-Glutamate (R02199, EC 2.6.1.42). Catalysed by branched-chain amino acid aminotransferase: J0916_09150.

Leucine biosynthesis, 2-oxoisovalerate => 2-oxoisocaproate (module M00432, complete in this genome)
1. 3-Methyl-2-oxobutanoic acid + Acetyl-CoA => alpha-Isopropylmalate. alpha-Isopropylmalate + CoA <=> Acetyl-CoA + 3-Methyl-2-oxobutanoic acid + H2O (R01213, EC 2.3.3.13). Catalysed by 2-isopropylmalate synthase: leuA (J0916_07355).
2. alpha-Isopropylmalate <=> (2R,3S)-3-Isopropylmalate. alpha-Isopropylmalate <=> 2-Isopropylmaleate + H2O (R03968, EC 4.2.1.33). Catalysed by 3-isopropylmalate/(R)-2-methylmalate dehydratase large subunit: leuC (J0916_09075); 3-isopropylmalate/(R)-2-methylmalate dehydratase small subunit: leuD (J0916_09070). Then: (2R,3S)-3-Isopropylmalate <=> 2-Isopropylmaleate + H2O (R04001, EC 4.2.1.33). Catalysed by 3-isopropylmalate/(R)-2-methylmalate dehydratase large subunit: leuC; 3-isopropylmalate/(R)-2-methylmalate dehydratase small subunit: leuD.
3. (2R,3S)-3-Isopropylmalate => 4-Methyl-2-oxopentanoate. (2R,3S)-3-Isopropylmalate + NAD+ <=> (2S)-2-Isopropyl-3-oxosuccinate + NADH + H+ (R04426, EC 1.1.1.85). Catalysed by 3-isopropylmalate dehydrogenase: J0916_08310, J0916_09155. Then: 4-Methyl-2-oxopentanoate + CO2 <=> (2S)-2-Isopropyl-3-oxosuccinate (R01652). Non-enzymatic.

Isoleucine biosynthesis, pyruvate => 2-oxobutanoate (module M00535, partly present)
1. Pyruvate => (R)-2-Methylmalate. Reaction R07399.
2. (R)-2-Methylmalate => 2-Methylmaleate. (R)-2-Methylmalate <=> 2-Methylmaleate + H2O (R03896, EC 4.2.1.35). Catalysed by 3-isopropylmalate/(R)-2-methylmalate dehydratase large subunit: leuC; 3-isopropylmalate/(R)-2-methylmalate dehydratase small subunit: leuD.
3. 2-Methylmaleate => D-erythro-3-Methylmalate. 2-Methylmaleate + H2O <=> D-erythro-3-Methylmalate (R03898, EC 4.2.1.35). Catalysed by 3-isopropylmalate/(R)-2-methylmalate dehydratase large subunit: leuC; 3-isopropylmalate/(R)-2-methylmalate dehydratase small subunit: leuD.
4. D-erythro-3-Methylmalate => 2-Oxobutanoate. 2-Oxobutanoate + CO2 + NADH + H+ <=> D-erythro-3-Methylmalate + NAD+ (R00994, EC 1.1.1.85). Catalysed by 3-isopropylmalate dehydrogenase: J0916_08310, J0916_09155.

Further reactions
  L-Threonine => 2-Oxobutanoate. L-Threonine <=> 2-Oxobutanoate + Ammonia (R00996, EC 4.3.1.19). Catalysed by threonine dehydratase: J0916_02135, J0916_04705, J0916_06380.
  3-Methyl-2-oxobutanoic acid <=> L-Valine. L-Valine + Pyruvate <=> 3-Methyl-2-oxobutanoic acid + L-Alanine (R01215, EC 2.6.1.66). Catalysed by alanine-synthesizing transaminase: J0916_07100, J0916_11365.
  L-Leucine <=> 4-Methyl-2-oxopentanoate. L-Leucine + 2-Oxoglutarate <=> 4-Methyl-2-oxopentanoate + L-Glutamate (R01090, EC 2.6.1.42). Catalysed by branched-chain amino acid aminotransferase: J0916_09150.

Modules complete in this genome
  Valine/isoleucine biosynthesis, pyruvate => valine / 2-oxobutanoate => isoleucine (M00019)
  Isoleucine biosynthesis, threonine => 2-oxobutanoate => isoleucine (M00570)
  Leucine biosynthesis, 2-oxoisovalerate => 2-oxoisocaproate (M00432)
